# Degradation of flavonoids - Sinorhizobium fredii HH103
KEGG pathway sfh00946
Organism: Sinorhizobium fredii HH103 (Prokaryotes > Bacteria > Alphaproteobacteria > Sinorhizobium)
The steps and any description are KEGG's general ones. This genome's genes are matched to them by orthology.
Class: Metabolism > Biosynthesis of other secondary metabolites

Flavonoids are polyphenolic compounds with the C6-C3-C6 skeleton structure. Natural flavonoids, including their O-glycoside and C-glycoside forms, are synthesized as plant secondary metabolites and thus ubiquitously found in foods of plant origin. Because of the potential health benefits of dietary flavonoids, there has been much interest in characterizing the involvement of gut microbiome and identifying key metabolites and their interactions. For example, equol metabolized from soy products is known to have estrogenic activity.

Reactions:
- Daidzin => Daidzein. Daidzin + H2O <=> Daidzein + beta-D-Glucose (R13051, EC 3.2.1.21). Catalysed by beta-glucosidase: SFHH103_02955.
- Genistin => Genistein. Genistin + H2O <=> Genistein + beta-D-Glucose (R13052, EC 3.2.1.21). Catalysed by beta-glucosidase: SFHH103_02955.
- Isoquercitrin => Quercetin. Isoquercitrin + H2O <=> Quercetin + beta-D-Glucose (R13065, EC 3.2.1.21). Catalysed by beta-glucosidase: SFHH103_02955.
- Naringenin 7-O-beta-D-glucoside => Naringenin. Naringenin 7-O-beta-D-glucoside + H2O <=> Naringenin + beta-D-Glucose (R13081, EC 3.2.1.21). Catalysed by beta-glucosidase: SFHH103_02955.

Compounds on the reference map, across all species:
Oxaloacetate; Quercetin; Naringenin; 4-Hydroxyphenylacetate; Phloretin; Dihydrokaempferol; 3,4-Dihydroxyphenylacetate; Apigenin; Luteolin; Taxifolin; Phloretate; Phloroglucinol; Isoquercitrin; Rutin; Eriodictyol; Kaempferol; Genistein; Naringenin 7-O-beta-D-glucoside; Genistin; Naringin; Daidzein; Daidzin; 3,4-Dihydroxyphenylpropanoate; Puerarin; 4-Hydroxycinnamoylmethane; Equol; Dihydrogenistein; Alphitonin; Maesopsin; (R)-Dihydrodaidzein; (S)-Dihydrodaidzein; (3S,4R)-Tetrahydrodaidzein; O-Desmethylangolensin; 6'-Hydroxy-O-desmethylangolensin; 3-Hydroxyphloretin; 5,7,8-Trihydroxy-2-(4-hydroxyphenyl)-2,3-dihydro-4H-chromen-4-one; (2E,4E)-2,4-Dihydroxy-4-[6-(4-hydroxyphenyl)-2,4-dioxodihydro-2H-pyran-3(4H)-ylidene]but-2-enoate; 5-(4-Hydroxyphenyl)-3-oxovalero-delta-lactone; 5-Hydroxy-5-(4-hydroxyphenyl)-3-oxopentanoate; 4-Hydroxy-4-(4-hydroxyphenyl)-butan-2-one

Related pathways:
- Citrate cycle (TCA cycle)
